Organism: Alkalicoccobacillus gibsonii FJAT-10019, genome GCA_001719185.1 (Bacilli); 1 of 4 orthologous groups of one pathway present.

- Hia, Type Vc autotransporter adhesin, Ata/Hia family (COG5295): BGM20_03235 (AOL29701.1, 2672 aa)
Not found in this genome: FhaC (COG2831), TamB (COG2911), EstA (COG5571)

Pathway or system: Type V secretion system.
